Propanoate degradation in Nostoc edaphicum CCNP1411

Class: Organic acid metabolism. Proteins placed by automatic annotation (unreviewed entries).

Member: aconitate hydratase (EC 4.2.1.3); 2-methylisocitrate dehydratase (EC 4.2.1.99). Genes: acnB (HUN01_10925, A0A7D7QD95)
  citrate = D-threo-isocitrate [RHEA:10336]
  (2S,3R)-3-hydroxybutane-1,2,3-tricarboxylate = 2-methyl-cis-aconitate + H2O [RHEA:17941]
